Biotin biosynthesis in Plasticicumulans lactativorans

Class: Cofactor biosynthesis. Proteins placed by automatic annotation (unreviewed entries).

Sub-pathway: 7,8-diaminononanoate from 8-amino-7-oxononanoate (SAM route)
Step 1 of 1: adenosylmethionine--8-amino-7-oxononanoate transaminase (EC 2.6.1.62). Genes: bioA (EV699_11287, A0A4R2L137)
  (8S)-8-amino-7-oxononanoate + S-adenosyl-L-methionine = S-adenosyl-4-methylsulfanyl-2-oxobutanoate + (7R,8S)-7,8-diammoniononanoate [RHEA:16861]

Sub-pathway: biotin from 7,8-diaminononanoate
Step 1 of 2: dethiobiotin synthase (EC 6.3.3.3). Genes: bioD (EV699_11635, A0A4V2SCP5)
  (7R,8S)-7,8-diammoniononanoate + CO2 + ATP = (4R,5S)-dethiobiotin + ADP + phosphate + 3 H(+) [RHEA:15805]
Step 2 of 2: biotin synthase (EC 2.8.1.6). Genes: bioB (EV699_11631, A0A4R2L7V9)
  (4R,5S)-dethiobiotin + (sulfur carrier)-SH + 2 reduced [2Fe-2S]-[ferredoxin] + 2 S-adenosyl-L-methionine = (sulfur carrier)-H + biotin + 2 5'-deoxyadenosine + 2 L-methionine + 2 oxidized [2Fe-2S]-[ferredoxin] [RHEA:22060]

Not placed at a step:
Member: malonyl-[acyl-carrier protein] O-methyltransferase (EC 2.1.1.197). Genes: bioC (EV699_11634, A0A4R2L7L3)
  malonyl-[ACP] + S-adenosyl-L-methionine = malonyl-[ACP] methyl ester + S-adenosyl-L-homocysteine [RHEA:17105]
Member: 8-amino-7-oxononanoate synthase (EC 2.3.1.47). Genes: bioF (EV699_11632, A0A4R2L4F2)
  6-carboxyhexanoyl-[ACP] + L-alanine + H(+) = (8S)-8-amino-7-oxononanoate + holo-[ACP] + CO2 [RHEA:42288]
Member: pimeloyl-[acyl-carrier protein] methyl ester esterase (EC 3.1.1.85). Genes: bioH (EV699_11633, A0A4R2LBF4)
  6-carboxyhexanoyl-[ACP] methyl ester + H2O = 6-carboxyhexanoyl-[ACP] + methanol + H(+) [RHEA:42700]
